Biotin biosynthesis in Jaminaea rosea

Class: Cofactor biosynthesis. Proteins placed by automatic annotation (unreviewed entries).

Other members. Genes: BDZ90DRAFT_230575 (A0A316V0M5)
